MapMan bin: Cytoskeleton organisation > plastid movement > WEB1-PMI2 actin filament reorganisation complex > component WEB1
Species: Actinidia chinensis
Database: MapMan bin assignment (PLAZA 5.0)
Identifier: 20.5.7.1
Parent bin: Cytoskeleton organisation > plastid movement > WEB1-PMI2 actin filament reorganisation complex

Genes assigned to this bin (3):
- Actinidia22626
- Actinidia23272
- Actinidia38056
